MapMan bin: Cell wall organisation > lignin > monolignol biosynthesis > Cyt-P450 hydroxylase electron supply
Species: Vaccinium macrocarpon
Database: MapMan bin assignment (PLAZA 5.0)
Identifier: 21.6.1.10
Parent bin: Cell wall organisation > lignin > monolignol biosynthesis
Child terms with annotated genes: Cell wall organisation > lignin > monolignol biosynthesis > Cyt-P450 hydroxylase electron supply > NADPH:cytochrome P450 reductase (CPR) (3)

Cell wall organisation > lignin > monolignol biosynthesis > Cyt-P450 hydroxylase electron supply > NADPH:cytochrome P450 reductase (CPR) (3):
- vmacro13126
- vmacro06013
- vmacro04647
